Organism: Rattus norvegicus (translated from human by orthology)
Modification: phosphorylation
Evidence: text mining, prediction, high-throughput screens or automatic expansion of pathway diagrams; not curated as such by hand; the effect may be indirect

Proteins and sites reported downstream:
Egfr: Tyr1109 [REACH; PMID 28751715]

Upstream protein: Socs6